Organism: Roseobacter ponti. Proteins placed by automatic annotation (unreviewed entries).

Sub-pathway: phosphatidylglycerol from CDP-diacylglycerol
Step 2 of 2: phosphatidylglycerophosphatase (EC 3.1.3.27). Genes: G3256_09180 (A0A858SSM4)
  a 1,2-diacyl-sn-glycero-3-phospho-(1'-sn-glycero-3'-phosphate) + H2O = a 1,2-diacyl-sn-glycero-3-phospho-(1'-sn-glycerol) + phosphate [RHEA:33751]

Pathway: phosphatidylglycerol biosynthesis (phospholipid metabolism) in Roseobacter ponti.
